Organism: Marchantia polymorpha
Source: MapMan bin assignment (MapMan store resource 538)

Component uL1m (1):
mapoly0062s0076

Component bL12m (1):
mapoly0065s0065

Component uL13m (1):
mapoly0030s0026

Component uL14m (1):
mapoly0049s0104

Component uL15m (2):
mapoly0020s0151 mapoly0177s0003

Component uL16m (1):
yp_009479695.1

Component uL17m (1):
mapoly0072s0005

Component uL18m (1):
mapoly0031s0031

Component bL19m (1):
mapoly0007s0262

Component bL20m (1):
mapoly0002s0127

Component bL21m (1):
mapoly0034s0066

Component uL2m (1):
yp_009479692.1

Component bL22m (1):
mapoly0001s0445

Component uL23m (1):
mapoly0065s0037

Component uL24m (1):
mapoly0064s0052

Component bL25m (1):
mapoly0078s0022

Component bL27m (1):
mapoly0102s0033

Component bL28m (1):
mapoly0026s0002

Component uL29m (1):
mapoly0009s0030

Component uL30m (1):
mapoly0058s0042

Component bL31m (2):
mapoly0027s0032, mapoly0141s0007

Component bL33m (1):
mapoly0051s0101

Component uL3m (1):
mapoly0162s0018

Component bL36m (1):
mapoly0008s0076

Component mL40 (1):
mapoly0007s0267

Component mL41 (1):
mapoly0032s0009

Component mL43 (1):
mapoly0027s0066

Component mL46 (1):
mapoly0025s0100

Component mL53 (1):
mapoly0151s0020

Component mL54 (1):
mapoly0005s0032

Component uL4m (1):
mapoly0162s0019

Component mL105 (1):
mapoly0001s0539

Component uL5m (2):
mapoly0023s0175, yp_009479696.1

Component uL6m (3):
mapoly0157s0015, mapoly0252s0007, yp_009479699.1

Component bL9m (1):
mapoly0074s0056

Component uL10m or uL10c (1):
mapoly0115s0051

Component uL11m (1):
mapoly0057s0109

MapMan bin: Protein biosynthesis > organelle machinery > mitochondrial ribosome biogenesis > large ribosomal subunit proteome
Identifier: 17.6.1.2
Parent bin: Protein biosynthesis > organelle machinery > mitochondrial ribosome biogenesis
Child terms with annotated genes: Protein biosynthesis > organelle machinery > mitochondrial ribosome biogenesis > large ribosomal subunit proteome > component uL1m (1); Protein biosynthesis > organelle machinery > mitochondrial ribosome biogenesis > large ribosomal subunit proteome > component bL12m (1); Protein biosynthesis > organelle machinery > mitochondrial ribosome biogenesis > large ribosomal subunit proteome > component uL13m (1); Protein biosynthesis > organelle machinery > mitochondrial ribosome biogenesis > large ribosomal subunit proteome > component uL14m (1); Protein biosynthesis > organelle machinery > mitochondrial ribosome biogenesis > large ribosomal subunit proteome > component uL15m (2); Protein biosynthesis > organelle machinery > mitochondrial ribosome biogenesis > large ribosomal subunit proteome > component uL16m (1); Protein biosynthesis > organelle machinery > mitochondrial ribosome biogenesis > large ribosomal subunit proteome > component uL17m (1); Protein biosynthesis > organelle machinery > mitochondrial ribosome biogenesis > large ribosomal subunit proteome > component uL18m (1); Protein biosynthesis > organelle machinery > mitochondrial ribosome biogenesis > large ribosomal subunit proteome > component bL19m (1); Protein biosynthesis > organelle machinery > mitochondrial ribosome biogenesis > large ribosomal subunit proteome > component bL20m (1); Protein biosynthesis > organelle machinery > mitochondrial ribosome biogenesis > large ribosomal subunit proteome > component bL21m (1); Protein biosynthesis > organelle machinery > mitochondrial ribosome biogenesis > large ribosomal subunit proteome > component uL2m (1); Protein biosynthesis > organelle machinery > mitochondrial ribosome biogenesis > large ribosomal subunit proteome > component bL22m (1); Protein biosynthesis > organelle machinery > mitochondrial ribosome biogenesis > large ribosomal subunit proteome > component uL23m (1); Protein biosynthesis > organelle machinery > mitochondrial ribosome biogenesis > large ribosomal subunit proteome > component uL24m (1); Protein biosynthesis > organelle machinery > mitochondrial ribosome biogenesis > large ribosomal subunit proteome > component bL25m (1); Protein biosynthesis > organelle machinery > mitochondrial ribosome biogenesis > large ribosomal subunit proteome > component bL27m (1); Protein biosynthesis > organelle machinery > mitochondrial ribosome biogenesis > large ribosomal subunit proteome > component bL28m (1); Protein biosynthesis > organelle machinery > mitochondrial ribosome biogenesis > large ribosomal subunit proteome > component uL29m (1); Protein biosynthesis > organelle machinery > mitochondrial ribosome biogenesis > large ribosomal subunit proteome > component uL30m (1); Protein biosynthesis > organelle machinery > mitochondrial ribosome biogenesis > large ribosomal subunit proteome > component bL31m (2); Protein biosynthesis > organelle machinery > mitochondrial ribosome biogenesis > large ribosomal subunit proteome > component bL33m (1); Protein biosynthesis > organelle machinery > mitochondrial ribosome biogenesis > large ribosomal subunit proteome > component uL3m (1); Protein biosynthesis > organelle machinery > mitochondrial ribosome biogenesis > large ribosomal subunit proteome > component bL36m (1); Protein biosynthesis > organelle machinery > mitochondrial ribosome biogenesis > large ribosomal subunit proteome > component mL40 (1); Protein biosynthesis > organelle machinery > mitochondrial ribosome biogenesis > large ribosomal subunit proteome > component mL41 (1); Protein biosynthesis > organelle machinery > mitochondrial ribosome biogenesis > large ribosomal subunit proteome > component mL43 (1); Protein biosynthesis > organelle machinery > mitochondrial ribosome biogenesis > large ribosomal subunit proteome > component mL46 (1); Protein biosynthesis > organelle machinery > mitochondrial ribosome biogenesis > large ribosomal subunit proteome > component mL53 (1); Protein biosynthesis > organelle machinery > mitochondrial ribosome biogenesis > large ribosomal subunit proteome > component mL54 (1); Protein biosynthesis > organelle machinery > mitochondrial ribosome biogenesis > large ribosomal subunit proteome > component uL4m (1); Protein biosynthesis > organelle machinery > mitochondrial ribosome biogenesis > large ribosomal subunit proteome > component mL105 (1); Protein biosynthesis > organelle machinery > mitochondrial ribosome biogenesis > large ribosomal subunit proteome > component uL5m (2); Protein biosynthesis > organelle machinery > mitochondrial ribosome biogenesis > large ribosomal subunit proteome > component uL6m (3); Protein biosynthesis > organelle machinery > mitochondrial ribosome biogenesis > large ribosomal subunit proteome > component bL9m (1); Protein biosynthesis > organelle machinery > mitochondrial ribosome biogenesis > large ribosomal subunit proteome > component uL10m or uL10c (1); Protein biosynthesis > organelle machinery > mitochondrial ribosome biogenesis > large ribosomal subunit proteome > component uL11m (1)
